One subsystem of AGORA2 Sutterella parvirubra YIT 11816, a genome-scale metabolic model of Sutterella parvirubra YIT 11816, version 2.01: 7 reactions and 10 genes.

1. glycine cleavage complex, EC 2.1.2.10
   S-Aminomethyldihydrolipoylprotein + 5,6,7,8-Tetrahydrofolate => Dihydrolipolprotein + 5,10-Methylenetetrahydrofolate + Ammonium  (cytosol)
   Genes: g.27712.CDS.1299

2. Glycine Hydroxymethyltransferase, Reversible, EC 2.1.2.1
   L-serine + 5,6,7,8-Tetrahydrofolate <=> Glycine + H2O + 5,10-Methylenetetrahydrofolate  (cytosol)
   Genes: g.27712.CDS.1579

3. Threonine Aldolase, EC 4.1.2.5
   L-threonine <=> Acetaldehyde + Glycine  (cytosol)
   Genes: g.27712.CDS.369

4. Phosphoserine Transaminase, EC 2.6.1.52
   3-phosphonatooxypyruvate(3-) + L-glutamate => 2-Oxoglutarate + O-Phospho-L-serine  (cytosol)
   Genes: g.27712.CDS.442

5. Phosphoserine Phosphatase (L-Serine), EC 3.1.3.3
   H2O + O-Phospho-L-serine => phosphate + L-serine  (cytosol)
   Genes: g.27712.CDS.1846 or g.27712.CDS.1584 or g.27712.CDS.541

6. Threonine Synthase, EC 4.2.3.1
   H2O + O-phosphonato-L-homoserine(2-) => phosphate + L-threonine  (cytosol)
   Genes: g.27712.CDS.857 or g.27712.CDS.1234

7. L-threonine dehydrogenase, EC 1.1.1.103
   NAD+ + L-threonine => L-2-amino-3-oxobutanoic acid + H+ + NADH  (cytosol)
   Genes: g.27712.CDS.963 or g.27712.CDS.963

Genes: g.27712.CDS.1299, g.27712.CDS.1579, g.27712.CDS.442, g.27712.CDS.1846, g.27712.CDS.1584, g.27712.CDS.541, g.27712.CDS.369, g.27712.CDS.963, g.27712.CDS.857, g.27712.CDS.1234

Subsystem: Glycine, serine, alanine, and threonine metabolism